Heme O biosynthesis in Litorilituus sediminis

Class: Porphyrin-containing compound metabolism. Proteins placed by automatic annotation (unreviewed entries).

Sub-pathway: heme O from protoheme
Step 1 of 1: heme o synthase (EC 2.5.1.141). Genes: cyoE (EMK97_12240, A0A4P6PA07)
  heme b + (2E,6E)-farnesyl diphosphate + H2O = Fe(II)-heme o + diphosphate [RHEA:28070]
